Organism: Calocera cornea HHB12733. Proteins placed by automatic annotation (unreviewed entries).

Sub-pathway: L-serine from 3-phospho-D-glycerate
Step 2 of 3: phosphoserine transaminase (EC 2.6.1.52). Genes: CALCODRAFT_464038 (A0A165JA35)
  O-phospho-L-serine + 2-oxoglutarate = 3-phosphooxypyruvate + L-glutamate [RHEA:14329]
  4-(phosphooxy)-L-threonine + 2-oxoglutarate = (R)-3-hydroxy-2-oxo-4-phosphooxybutanoate + L-glutamate [RHEA:16573]

Pathway: L-serine biosynthesis (amino-acid biosynthesis) in Calocera cornea HHB12733.
